Pathway: Nitrogen metabolism - Brucella suis 1330
KEGG pathway bsi00910
Organism: Brucella suis 1330 (Prokaryotes > Bacteria > Alphaproteobacteria > Brucella)
Derived from the reference map by orthology, which does not show that the pathway is active here.
Class: Metabolism > Energy metabolism

The biological process of the nitrogen cycle is a complex interplay among different microorganisms catalyzing different reactions, where nitrogen is found in various oxidation states ranging from +5 in nitrate to -3 in ammonia. The core nitrogen cycle involves four reduction pathways and two oxidation pathways. Nitrogen fixation is the process of reducing atmospheric molecular nitrogen to ammonia, a biologically useful reduced form incorporated into amino acids and other vital compounds. The ability of fixing atmospheric nitrogen by the nitrogenase enzyme complex is present in restricted prokaryotes (diazotrophs). The other reduction pathways are assimilatory nitrate reduction and dissimilatory nitrate reduction both for conversion to ammonia, and denitrification. Denitrification is a respiration in which nitrate or nitrite is reduced as a terminal electron acceptor under low oxygen or anoxic conditions, producing gaseous nitrogen compounds (N2, NO and N2O) to the atmosphere. The two oxidation pathways are nitrification and anaerobic ammonium oxidation (anammox). Nitrification is the oxidation of ammonia (NH3) with oxygen into nitrite followed by the oxidation of nitrite into nitrate. The first step is performed by ammonia-oxidizing microorganisms (e.g., Nitrosomonas and Nitrosococcus) and the second step by nitrite-oxidizing microorganisms (e.g., Nitrobacter). Anammox is a biochemical process of oxidizing ammonium (NH4+) into dinitrogen gas (N2) using nitrite as an electron acceptor. It occurs in the anammoxosome, a membrane bound compartment inside the cytoplasm, of anammox bacteria (e.g., Planctomycetes).

[Denitrification, nitrate => nitrogen (module M00529, complete in this genome)]
Step 1: Nitrate <=> Nitrite. Nitrite + Acceptor + H2O <=> Nitrate + Reduced acceptor (R00798, EC 1.7.99.-). Catalysed by nitrate reductase / nitrite oxidoreductase, alpha subunit: narG (BS1330_II0296); nitrate reductase / nitrite oxidoreductase, beta subunit: narH (BS1330_II0295); nitrate reductase gamma subunit: narI (BS1330_II0293).
Step 2: Nitrite => Nitric oxide. Nitric oxide + H2O + Ferricytochrome c <=> Nitrite + Ferrocytochrome c + H+ (R00783, EC 1.7.2.1). Catalysed by nitrite reductase (NO-forming): BS1330_II0257. Alternatively: Nitric oxide + H2O + Oxidized azurin <=> Nitrite + Reduced azurin + H+ (R00785, EC 1.7.2.1). Catalysed by nitrite reductase (NO-forming): BS1330_II0257.
Step 3: Nitric oxide => Nitrous oxide. 2 Nitric oxide + 2 Ferrocytochrome c + 2 H+ <=> Nitrous oxide + 2 Ferricytochrome c + H2O (R00294, EC 1.7.2.5). Catalysed by nitric oxide reductase subunit C: norC (BS1330_II0245); nitric oxide reductase subunit B: norB (BS1330_II0246).
Step 4: Nitrous oxide => Nitrogen. Nitrogen + 2 Ferricytochrome c + H2O <=> Nitrous oxide + 2 Ferrocytochrome c + 2 H+ (R02804, EC 1.7.2.4). Catalysed by nitrous-oxide reductase: nosZ (BS1330_II0272).

[Further reactions]
Nitrate => Nitrite. Nitrate + Hydroquinone <=> Nitrite + Quinone + H2O (R09497, EC 1.7.5.1). Catalysed by nitrate reductase / nitrite oxidoreductase, alpha subunit: narG; nitrate reductase / nitrite oxidoreductase, beta subunit: narH; nitrate reductase gamma subunit: narI.
Ammonia => L-Glutamine. ATP + L-Glutamate + Ammonia <=> ADP + Orthophosphate + L-Glutamine (R00253, EC 6.3.1.2). Catalysed by glutamine synthetase: glnA (BS1330_I1000), BS1330_II0725, BS1330_II0761.
L-Glutamate <=> Ammonia. L-Glutamate + NAD+ + H2O <=> 2-Oxoglutarate + Ammonia + NADH + H+ (R00243, EC 1.4.1.2). Catalysed by glutamate dehydrogenase: BS1330_I1813.
L-Glutamate <=> Ammonia. L-Glutamate + NADP+ + H2O <=> 2-Oxoglutarate + Ammonia + NADPH + H+ (R00248, EC 1.4.1.13, 1.4.1.4). Catalysed by glutamate dehydrogenase (NADP+): BS1330_I0227; glutamate synthase (NADPH) large chain: gltB (BS1330_II0054); glutamate synthase (NADPH) small chain: gltD (BS1330_II0055).
L-Glutamine => L-Glutamate. 2 L-Glutamate + NADP+ <=> L-Glutamine + 2-Oxoglutarate + NADPH + H+ (R00114, EC 1.4.1.13). Catalysed by glutamate synthase (NADPH) large chain: gltB; glutamate synthase (NADPH) small chain: gltD.
CO2 => HCO3-. HCO3- + H+ <=> CO2 + H2O (R10092, EC 4.2.1.1). Catalysed by carbonic anhydrase: BS1330_I1823, BS1330_II0781; carbonic anhydrase: BS1330_I1256.
2-Nitropropane => Nitrite. Ethylnitronate + Oxygen + Reduced FMN <=> Acetaldehyde + Nitrite + FMN + H2O (R00025, EC 1.13.12.16). Catalysed by nitronate monooxygenase: BS1330_II0824.

[Other genes on the map]
narK (BS1330_II0297): nitrite extrusion protein [K02575]

[Compounds on the reference map, across all species]
Oxygen; CO2; Ammonia; L-Glutamate; Formate; L-Glutamine; Nitrite; Carbamoyl phosphate; Hydroxylamine; Nitrate; HCO3-; Formamide; Nitric oxide; Nitrogen; Nitrile; Nitrous oxide; Cyanate; Carbamate; Hydrazine; Nitroalkane

[Modules complete in this genome]
Denitrification, nitrate => nitrogen (M00529)

[Related pathways]
Arginine biosynthesis; Alanine, aspartate and glutamate metabolism; Cyanoamino acid metabolism; Glyoxylate and dicarboxylate metabolism; Methane metabolism; Other carbon fixation pathways
